UDP-N-acetyl-alpha-D-glucosamine biosynthesis in Spartinivicinus marinus

Class: Nucleotide-sugar biosynthesis. Proteins placed by automatic annotation (unreviewed entries).

Sub-pathway: UDP-N-acetyl-alpha-D-glucosamine from N-acetyl-alpha-D-glucosamine 1-phosphate
Step 1 of 1: UDP-N-acetylglucosamine diphosphorylase (EC 2.7.7.23); glucosamine-1-phosphate N-acetyltransferase (EC 2.3.1.157). Genes: glmU (H0A36_01345, A0A853HZV0)
  N-acetyl-alpha-D-glucosamine 1-phosphate + UTP + H(+) = UDP-N-acetyl-alpha-D-glucosamine + diphosphate [RHEA:13509]
  alpha-D-glucosamine 1-phosphate + acetyl-CoA = N-acetyl-alpha-D-glucosamine 1-phosphate + CoA + H(+) [RHEA:13725]
